Organism: Arabidopsis thaliana
Source: MapMan bin assignment (PLAZA 5.0)

Genes assigned to this bin (1):
- GT18 (glycosyltransferase 18)

MapMan bin: Cell wall organisation > hemicellulose > xyloglucan > biosynthesis > galactosyltransferase (XLT2)
Identifier: 21.2.1.1.6
Parent bin: Cell wall organisation > hemicellulose > xyloglucan > biosynthesis
